Transport, Outer Membrane Porin in Lactobacillus herbarum TCF032 E4
Subsystem of EMBL GEMs Lactobacillus herbarum TCF032 E4, a genome-scale metabolic model of Lactobacillus herbarum TCF032 E4. It holds 37 reactions and 1 gene.
The model file names no subsystems; reactions are grouped by the subsystem or pathway that their identifiers have in BiGG, VMH, KEGG or MetaCyc, so a group may be only a fragment of its pathway.

reaction | equation | compartment | EC | gene rule | PMID
23cAMP transport via diffusion (extracellular to periplasm) | 2',3'-Cyclic AMP [extracellular space] ⇌ 2',3'-Cyclic AMP [periplasm] | several | - | - | -
23cCMP transport via diffusion (extracellular to periplasm) | 2',3'-Cyclic CMP [extracellular space] ⇌ 2',3'-Cyclic CMP [periplasm] | several | - | - | -
23cGMP transport via diffusion (extracellular to periplasm) | 2',3'-Cyclic GMP [extracellular space] ⇌ 2',3'-Cyclic GMP [periplasm] | several | - | - | -
23cUMP transport via diffusion (extracellular to periplasm) | 2',3'-Cyclic UMP [extracellular space] ⇌ 2',3'-Cyclic UMP [periplasm] | several | - | - | -
LalaDgluMdapDala (pentapeptide) transport via diffusion (extracellular to periplasm) | L-alanine-D-glutamate-meso-2,6-diaminoheptanedioate-D-alanine [extracellular space] ⇌ L-alanine-D-glutamate-meso-2,6-diaminoheptanedioate-D-alanine [periplasm] | several | - | - | -
N-acetylmuramate transport via diffusion (extracellular to periplasm) | N-Acetylmuramate [extracellular space] → N-Acetylmuramate [periplasm] | several | - | - | -
L-alanine transport via diffusion (extracellular to periplasm) | L-Alanine [extracellular space] ⇌ L-Alanine [periplasm] | several | - | - | -
GlcNAc-anhMurNAc transport via diffusion (extracellular to periplasm) | N-Acetyl-D-glucosamine(anhydrous)N-Acetylmuramic acid [extracellular space] ⇌ N-Acetyl-D-glucosamine(anhydrous)N-Acetylmuramic acid [periplasm] | several | - | - | -
L-arabinose transport via diffusion (extracellular to periplasm) | L-Arabinose [extracellular space] ⇌ L-Arabinose [periplasm] | several | - | - | -
Beta-alanine transport via diffusion (extracellular to periplasm) | Beta-Alanine [extracellular space] ⇌ Beta-Alanine [periplasm] | several | - | - | -
Cadmium (Cd+2) transport via diffusion (extracellular to periplasm) | Cadmium [extracellular space] ⇌ Cadmium [periplasm] | several | - | - | -
Citrate transport via diffusion (extracellular to periplasm) | Citrate [extracellular space] ⇌ Citrate [periplasm] | several | - | - | -
Cellobiose transport transport via diffusion extracellular to periplasm | Cellobiose [extracellular space] ⇌ Cellobiose [periplasm] | several | - | WP_048000299.1 | -
Cellobiose transport via permease | Cellobiose [periplasm] → Cellobiose [cytosol] | several | - | - | -
Chloride (Cl-1) transport via diffusion (extracellular to periplasm) | Chloride [extracellular space] ⇌ Chloride [periplasm] | several | - | - | -
L-carnitine transport via diffusion (extracellular to periplasm) | L-Carnitine [extracellular space] ⇌ L-Carnitine [periplasm] | several | - | - | -
Copper (Cu+1) transport via diffusion (extracellular to periplasm) | Cu+ [extracellular space] ⇌ Cu+ [periplasm] | several | - | - | -
Cytidine transport via diffusion (extracellular to periplasm) | Cytidine [extracellular space] ⇌ Cytidine [periplasm] | several | - | - | -
D-arabinose transport via diffusion (extracellular to periplasm) | D Arabinose [extracellular space] ⇌ D Arabinose [periplasm] | several | - | WP_048000299.1 | -
2-dehydro-3-deoxy-D-gluconate transport via diffusion (extracellular to periplasm) | 2-Dehydro-3-deoxy-D-gluconate [extracellular space] ⇌ 2-Dehydro-3-deoxy-D-gluconate [periplasm] | several | - | - | -
D-serine transport via diffusion (extracellular to periplasm) | D-Serine [extracellular space] ⇌ D-Serine [periplasm] | several | - | - | -
Iron (II) transport via diffusion (extracellular to periplasm) | Fe2+ [extracellular space] ⇌ Fe2+ [periplasm] | several | - | - | -
Glycerophoglycerol transport via diffusion (extracellular to periplasm) | Glycerophosphoglycerol [extracellular space] ⇌ Glycerophosphoglycerol [periplasm] | several | - | - | -
Gamma-butyrobetaine transport via diffusion (extracellular to periplasm) | Gamma-butyrobetaine [extracellular space] ⇌ Gamma-butyrobetaine [periplasm] | several | - | - | -
Glycine transport via diffusion (extracellular to periplasm) | Glycine [extracellular space] ⇌ Glycine [periplasm] | several | - | - | -
Guanosine transport via diffusion (extracellular to periplasm) | Guanosine [extracellular space] ⇌ Guanosine [periplasm] | several | - | - | -
H2O transport via diffusion (extracellular to periplasm) | H2O [extracellular space] ⇌ H2O [periplasm] | several | - | none (spontaneous) | -
3-hydroxycinnamic acid transport via diffusion (extracellular to periplasm) | 3-hydroxycinnamic acid [extracellular space] ⇌ 3-hydroxycinnamic acid [periplasm] | several | - | - | -
3-(3-hydroxyphenyl)propionate transport via diffusion (extracellular to periplasm) | 3-(3-hydroxy-phenyl)propionate [extracellular space] ⇌ 3-(3-hydroxy-phenyl)propionate [periplasm] | several | - | - | -
Citrate transport via diffusion extracellular to periplasm | Isocitrate [extracellular space] ⇌ Isocitrate [periplasm] | several | - | - | -
L-Lyxose transport via diffusion (extracellular to periplasm) | L-Lyxose [extracellular space] ⇌ L-Lyxose [periplasm] | several | - | - | -
Magnesium (Mg+2) transport via diffusion (extracellular to periplasm) | Magnesium [extracellular space] ⇌ Magnesium [periplasm] | several | - | - | -
S-methyl-L-methionine transport via diffusion (extracellular to periplasm) | S-Methyl-L-methionine [extracellular space] ⇌ S-Methyl-L-methionine [periplasm] | several | - | - | -
Ammonia transport via diffusion (extracellular to periplasm) | Ammonium [extracellular space] ⇌ Ammonium [periplasm] | several | - | none (spontaneous) | -
Nitrite transport via diffusion (extracellular to periplasm) | Nitrite [extracellular space] ⇌ Nitrite [periplasm] | several | - | - | -
Pyruvate transport via diffusion (extracellular to periplasm) | Pyruvate [extracellular space] ⇌ Pyruvate [periplasm] | several | - | - | -
Zinc (Zn+2) transport via diffusion (extracellular to periplasm) | Zinc [extracellular space] ⇌ Zinc [periplasm] | several | - | - | -